937299 targets
Arabidopsis lyrata, PlantRegMap

Method: promoter motif matches that lie in conserved elements or pass the FunTFBS conservation filter

Targets with a functional binding site (FunTFBS) (56):
315042 315244 318714 320180 326260 327275 335467 335514 338960 347712 350906 351234 359290 472978 476813 476911 480043 482801 483120 485754 487414 487478 488223 488225 488863
488879 491325 494551 494823 496327 496627 496814 496993 497246 894438 903199 908302 925648 927644 927877 929352 930393 932214 932285 933325 933887 935176 935453 935609 936085
942969 945865 947764 949422 952183 952566

Targets with a motif in a conserved element (508):
311338, 311699, 311762, 313512, 313572, 314659, 315868, 316895, 318673, 319178, 320852, 321055, 321364, 321717, 321718, 321761, 322062, 322142, 322589, 322756, 323835, 324014, 324310, 324794, 325246,
325545, 326713, 327335, 328881, 328884, 329795, 331490, 331786, 332244, 332796, 333070, 333508, 333866, 335316, 336488, 338071, 339613, 339887, 340484, 343169, 344029, 345267, 345344, 346083, 346338,
347194, 347231, 348734, 350885, 351269, 353119, 357610, 358051, 358221, 358240, 358332, 470071, 470142, 470436, 470745, 470751, 471032, 471074, 471075, 471135, 471341, 471358, 471373, 471393, 471399,
471519, 471662, 472070, 472100, 472217, 472261, 472413, 472800, 472946, 473107, 473203, 473259, 473267, 473497, 473652, 473821, 473911, 474270, 474278, 474400, 474417, 474420, 474518, 474670, 474734,
474895, 474896, 474964, 475037, 475262, 475320, 475533, 475589, 476019, 476093, 476285, 476397, 476398, 476452, 476532, 476544, 476579, 476815, 476835, 476925, 477086, 477170, 477264, 477863, 477864,
477944, 478145, 478147, 478163, 478355, 478407, 478841, 478940, 478942, 478962, 479016, 479110, 479249, 479289, 479354, 479826, 479892, 479930, 479944, 480563, 480629, 480844, 480985, 481014, 481147,
481340, 481467, 481568, 481656, 481760, 481882, 481938, 481949, 481950, 481999, 482026, 482051, 482241, 482244, 482270, 482283, 482284, 482332, 482420, 482480, 482663, 482722, 482816, 483019, 483030,
483031, 483066, 483133, 483178, 483204, 483255, 483261, 483267, 483351, 483426, 483497, 483725, 483770, 483794, 483835, 483883, 484014, 484116, 484160, 484368, 484399, 484434, 484504, 484581, 485074,
485255, 485280, 485480, 485494, 485501, 485521, 485528, 485612, 485618, 485694, 485830, 485907, 485965, 486196, 486209, 486407, 486776, 486781, 486786, 486937, 486978, 486992, 487022, 487148, 487264,
487310, 487312, 487349, 487384, 487435, 487509, 487510, 487542, 487831, 487992, 488045, 488058, 488239, 488255, 488292, 488471, 488825, 488862, 488920, 489076, 489211, 489277, 489310, 489312, 489520,
489530, 489585, 489643, 489803, 489910, 490240, 490470, 491073, 491124, 491374, 491407, 491487, 491501, 491772, 491776, 491970, 492011, 492054, 492124, 492356, 492357, 492401, 492638, 492703, 492707,
492732, 492801, 492918, 492981, 493003, 493032, 493156, 493280, 493294, 493404, 493405, 493945, 494329, 494672, 494763, 494802, 494868, 494887, 494999, 495039, 495073, 495320, 495366, 495533, 495646,
495709, 495764, 495765, 495841, 495950, 496034, 496170, 496212, 496423, 496536, 496683, 496706, 496809, 496913, 496976, 497036, 497255, 497265, 497288, 887452, 887794, 887953, 888153, 888198, 888523,
888927, 889422, 890409, 891045, 891319, 891409, 892227, 893788, 893810, 894629, 895488, 895551, 895902, 896027, 897151, 897654, 897943, 897986, 898048, 898883, 900057, 901655, 902199, 902806, 903471,
903660, 903661, 903984, 904968, 905323, 908078, 908102, 908534, 908800, 910140, 910152, 910452, 910941, 911743, 913058, 914106, 914165, 914471, 915087, 915575, 915917, 917423, 918173, 919333, 919695,
919783, 919817, 919860, 919906, 920105, 921636, 921665, 921949, 922278, 922349, 922794, 923031, 923317, 923338, 923594, 924030, 924056, 924529, 924910, 925457, 925919, 925994, 926113, 926293, 926353,
926543, 927161, 927425, 927824, 927898, 928093, 928292, 928391, 928392, 928695, 929332, 929733, 929965, 930537, 930658, 930661, 931290, 931381, 931437, 931631, 931920, 933310, 933864, 934147, 934276,
935114, 935169, 935440, 935724, 936002, 936082, 936135, 936142, 936236, 936652, 937014, 937235, 937505, 937609, 937778, 937999, 938194, 938259, 938338, 938360, 938680, 938801, 938802, 938803, 938950,
939019, 939238, 939394, 939512, 939592, 939830, 939856, 939857, 940333, 940517, 940626, 940702, 940935, 941057, 941089, 941195, 941515, 942017, 942077, 942140, 942218, 942284, 942357, 942358, 942435,
942968, 943210, 943828, 943992, 944131, 944201, 944494, 944495, 944498, 944626, 944716, 945006, 945018, 945230, 945883, 946002, 946058, 946201, 946862, 946863, 947030, 947625, 949048, 949406, 950020,
950030, 950087, 950573, 950749, 950835, 951069, 951254, 951607
